# Ascorbate and aldarate metabolism - Chania multitudinisentens
KEGG pathway sfo00053
Organism: Chania multitudinisentens (Prokaryotes > Bacteria > Enterobacteria > Chania)
Derived from the reference map by orthology, which does not show that the pathway is active here.
Class: Metabolism > Carbohydrate metabolism

## UDP-GlcA/GalA biosynthesis, UDP-Glc => UDP-GlcA => UDP-GalA (module M00999, complete in this genome)
(1) UDP-glucose => UDP-glucuronate. UDP-glucose + H2O + 2 NAD+ <=> UDP-glucuronate + 2 NADH + 2 H+ (R00286, EC 1.1.1.22). Catalysed by UDPglucose 6-dehydrogenase: Z042_00430, Z042_21235.
(2) UDP-glucuronate <=> UDP-D-galacturonate (R01385, EC 5.1.3.6). Catalysed by UDP-glucuronate 4-epimerase: Z042_00425, Z042_21240.

## Ascorbate degradation, ascorbate => D-xylulose-5P (module M00550, partly present)
(1) Ascorbate => L-Ascorbate 6-phosphate. Protein N(pi)-phospho-L-histidine + Ascorbate <=> Protein histidine + L-Ascorbate 6-phosphate (R07671, EC 2.7.1.194). Catalysed by ascorbate PTS system EIIA or EIIAB component: Z042_08450, cmtB (Z042_13685); ascorbate PTS system EIIB component: Z042_08445, Z042_13690; ascorbate PTS system EIIC component: Z042_08440, Z042_13695, Z042_19485.
(2) L-Ascorbate 6-phosphate => 3-Dehydro-L-gulonate 6-phosphate. Reaction R07677. No gene is listed for this step.
(3) 3-Dehydro-L-gulonate 6-phosphate => L-Xylulose 5-phosphate. 3-Dehydro-L-gulonate 6-phosphate + H+ <=> L-Xylulose 5-phosphate + CO2 (R07125, EC 4.1.1.85). Catalysed by 3-dehydro-L-gulonate-6-phosphate decarboxylase: sgbH (Z042_06805).
(4) L-Xylulose 5-phosphate => L-Ribulose 5-phosphate. L-Ribulose 5-phosphate <=> L-Xylulose 5-phosphate (R03244, EC 5.1.3.22). Catalysed by L-ribulose-5-phosphate 3-epimerase: Z042_06810, Z042_18680.
(5) L-Ribulose 5-phosphate <=> D-Xylulose 5-phosphate (R05850, EC 5.1.3.4). Catalysed by L-ribulose-5-phosphate 4-epimerase: araD (Z042_00170), araD (Z042_06815), araD (Z042_18685).

## Further reactions
- L-Gulonate <=> L-Gulono-1,4-lactone. L-Gulono-1,4-lactone + H2O <=> L-Gulonate (R02933, EC 3.1.1.17). Catalysed by gluconolactonase: Z042_06780.
- D-Glucarate <=> 5-Dehydro-4-deoxy-D-glucarate. D-Glucarate <=> 5-Dehydro-4-deoxy-D-glucarate + H2O (R02752, EC 4.2.1.40). Catalysed by glucarate dehydratase: gudD (Z042_16585).
- 2,5-Dioxopentanoate <=> 2-Oxoglutarate. 2,5-Dioxopentanoate + NADP+ + H2O <=> 2-Oxoglutarate + NADPH + H+ (R00264, EC 1.2.1.26). Catalysed by 2,5-dioxopentanoate dehydrogenase: Z042_01705.
- 5-Dehydro-4-deoxy-D-glucarate <=> 2-Hydroxy-3-oxopropanoate + Pyruvate. 5-Dehydro-4-deoxy-D-glucarate <=> Pyruvate + 2-Hydroxy-3-oxopropanoate (R02754, EC 4.1.2.20). Catalysed by 2-dehydro-3-deoxyglucarate aldolase: Z042_16590.
- 2-Hydroxy-3-oxopropanoate + Pyruvate <=> 2-Dehydro-3-deoxy-D-glucarate (R03277, EC 4.1.2.20). Catalysed by 2-dehydro-3-deoxyglucarate aldolase: Z042_16590.
- D-Glucarate <=> 2-Dehydro-3-deoxy-D-glucarate. D-Glucarate <=> 2-Dehydro-3-deoxy-D-glucarate + H2O (R08056, EC 4.2.1.40). Catalysed by glucarate dehydratase: gudD.
- D-Galacturonate => D-Galactaro-1,5-lactone. D-Galacturonate + NAD+ <=> D-Galactaro-1,5-lactone + NADH + H+ (R10841, EC 1.1.1.203). Catalysed by uronate dehydrogenase: Z042_12665.
- L-Galactonate => D-Tagaturonate. L-Galactonate + NAD+ <=> D-Tagaturonate + NADH + H+ (R12146, EC 1.1.1.414). Catalysed by L-galactonate 5-dehydrogenase: Z042_20495.
- 3-Dehydro-L-gulonate <=> (4R,5S)-4,5,6-Trihydroxy-2,3-dioxohexanoate. 3-Dehydro-L-gulonate + NAD+ <=> (4R,5S)-4,5,6-Trihydroxy-2,3-dioxohexanoate + NADH + H+ (R02637, EC 1.1.1.130). Catalysed by 3-dehydro-L-gulonate 2-dehydrogenase: Z042_06785.
- 3-Dehydro-L-gulonate <=> (4R,5S)-4,5,6-Trihydroxy-2,3-dioxohexanoate. 3-Dehydro-L-gulonate + NADP+ <=> (4R,5S)-4,5,6-Trihydroxy-2,3-dioxohexanoate + NADPH + H+ (R02639, EC 1.1.1.130). Catalysed by 3-dehydro-L-gulonate 2-dehydrogenase: Z042_06785.
- D-Galactarate <=> 5-Dehydro-4-deoxy-D-glucarate. D-Galactarate <=> 5-Dehydro-4-deoxy-D-glucarate + H2O (R05608, EC 4.2.1.42). Catalysed by galactarate dehydratase: garD (Z042_16575).
- 3-Dehydro-L-gulonate => 3-Dehydro-L-gulonate 6-phosphate. 3-Dehydro-L-gulonate + ATP <=> 3-Dehydro-L-gulonate 6-phosphate + ADP (R07127, EC 2.7.1.53). Catalysed by L-xylulokinase: Z042_06800, Z042_18675.

## Modules complete in this genome
- UDP-GlcA/GalA biosynthesis, UDP-Glc => UDP-GlcA => UDP-GalA (M00999)
